Regulon: Sobic.002G071600 targets (part 2 of 2)
Species: Sorghum bicolor
Database: PlantRegMap
Method: promoter motif matches that lie in conserved elements or pass the FunTFBS conservation filter

Targets with a motif in a conserved element, continued:
Sobic.001G084900, Sobic.001G383300, Sobic.009G001900, Sobic.004G349100, Sobic.008G021000, Sobic.009G081500, Sobic.001G076300, Sobic.003G219200, Sobic.009G255500, Sobic.008G084100, Sobic.008G058100, Sobic.002G430000, Sobic.003G138000, Sobic.002G390700, Sobic.006G065800, Sobic.001G297200, Sobic.002G319300, Sobic.004G017700, Sobic.009G219000, Sobic.009G119000, Sobic.001G143900, Sobic.009G189200, Sobic.003G326900, Sobic.006G261000, Sobic.009G130500,
Sobic.009G071800, Sobic.009G037600, Sobic.003G046700, Sobic.002G247100, Sobic.003G138900, Sobic.004G037100, Sobic.002G331800, Sobic.002G033900, Sobic.009G025300, Sobic.006G025000, Sobic.003G124800, Sobic.010G055600, Sobic.003G011700, Sobic.002G288000, Sobic.001G362400, Sobic.001G224600, Sobic.009G013900, Sobic.004G266600, Sobic.006G074300, Sobic.006G171700, Sobic.009G127500, Sobic.002G324900, Sobic.001G330850, Sobic.009G024600, Sobic.005G021000,
Sobic.002G158800, Sobic.003G029350, Sobic.007G128800, Sobic.010G045600, Sobic.003G277850, Sobic.001G290832, Sobic.003G330100, Sobic.002G028700, Sobic.006G239100, Sobic.007G124900, Sobic.010G062600, Sobic.005G114300, Sobic.001G351100, Sobic.004G343766, Sobic.006G177500, Sobic.001G423400, Sobic.003G250500, Sobic.004G342700, Sobic.004G099500, Sobic.009G042900, Sobic.010G163200, Sobic.001G443600, Sobic.001G376400, Sobic.010G018900, Sobic.007G008800,
Sobic.006G079900, Sobic.010G103200, Sobic.001G039000, Sobic.007G013200, Sobic.004G172600, Sobic.005G110502, Sobic.004G283550, Sobic.003G316350, Sobic.006G116700, Sobic.010G243900, Sobic.004G031100, Sobic.009G232400, Sobic.009G051700, Sobic.003G219600, Sobic.004G104600, Sobic.002G082950, Sobic.001G464200, Sobic.009G031200, Sobic.005G066700, Sobic.004G031900, Sobic.001G132200, Sobic.006G065600, Sobic.005G178300, Sobic.003G009600, Sobic.001G371100,
Sobic.003G152700, Sobic.007G060000, Sobic.004G069500, Sobic.004G124400, Sobic.010G268100, Sobic.001G112100, Sobic.001G463400, Sobic.004G117532, Sobic.010G114000, Sobic.006G016700, Sobic.006G204300, Sobic.004G289400, Sobic.003G145300, Sobic.001G110000, Sobic.006G008800, Sobic.008G058200, Sobic.004G359100, Sobic.006G009400, Sobic.002G130500, Sobic.001G385400, Sobic.006G257900, Sobic.002G015950, Sobic.003G093800, Sobic.006G105000, Sobic.006G134800,
Sobic.006G231200, Sobic.003G126400, Sobic.003G254800, Sobic.009G225900, Sobic.004G051600, Sobic.006G032300, Sobic.006G141900, Sobic.008G113200, Sobic.003G074400, Sobic.006G099001, Sobic.001G448500, Sobic.003G275700, Sobic.010G013900, Sobic.003G239000, Sobic.004G327900, Sobic.006G269400, Sobic.006G067500, Sobic.003G285600, Sobic.001G354800, Sobic.006G126600, Sobic.010G080800, Sobic.006G264800, Sobic.006G067000, Sobic.001G057300, Sobic.008G160000,
Sobic.001G341550, Sobic.002G258900, Sobic.007G013400, Sobic.001G039700, Sobic.004G243600, Sobic.007G133700, Sobic.010G013600, Sobic.003G265500, Sobic.001G385000, Sobic.010G263101, Sobic.003G125332, Sobic.004G344800, Sobic.010G254900, Sobic.010G032700, Sobic.001G482900, Sobic.003G413900, Sobic.004G353000, Sobic.006G138200, Sobic.003G377650, Sobic.006G272400, Sobic.001G422600, Sobic.008G152700, Sobic.004G019800, Sobic.003G374100, Sobic.004G006500,
Sobic.006G084500, Sobic.007G138700, Sobic.008G048200, Sobic.004G128633, Sobic.009G166700, Sobic.009G245800, Sobic.010G092400, Sobic.006G224600, Sobic.002G215200, Sobic.002G399800, Sobic.005G067850, Sobic.003G376500, Sobic.004G175300, Sobic.007G002300, Sobic.003G404300, Sobic.009G062800, Sobic.001G405300, Sobic.001G375000, Sobic.003G027600, Sobic.010G031400, Sobic.008G011901, Sobic.010G155300, Sobic.001G473500, Sobic.008G173900, Sobic.010G086100,
Sobic.008G032300, Sobic.004G307400, Sobic.003G098700, Sobic.001G537400, Sobic.001G463200, Sobic.006G133800, Sobic.004G150400, Sobic.004G356500, Sobic.007G156500, Sobic.K002400, Sobic.007G163600, Sobic.004G095200, Sobic.004G106700, Sobic.003G004200, Sobic.010G083300, Sobic.001G466300, Sobic.008G088800, Sobic.001G129800, Sobic.001G190000, Sobic.001G113000, Sobic.002G137900, Sobic.001G078900, Sobic.009G162100, Sobic.006G113900, Sobic.001G113800,
Sobic.001G010000, Sobic.001G462900, Sobic.008G020500, Sobic.003G016900, Sobic.003G337200, Sobic.006G106300, Sobic.007G171200, Sobic.001G237100, Sobic.005G019900, Sobic.002G376000, Sobic.001G315000, Sobic.009G080700, Sobic.010G172600, Sobic.001G493001, Sobic.003G389400, Sobic.009G034400, Sobic.006G122100, Sobic.010G243000, Sobic.009G030701, Sobic.002G386500, Sobic.001G413500, Sobic.006G231400, Sobic.003G320200, Sobic.006G082400, Sobic.002G268250,
Sobic.003G336550, Sobic.007G020000, Sobic.006G168900, Sobic.003G328100, Sobic.002G060500, Sobic.001G178400, Sobic.006G114150, Sobic.007G134800, Sobic.001G073700, Sobic.004G158200, Sobic.002G088600, Sobic.004G146500, Sobic.009G210400, Sobic.003G442800, Sobic.001G495200, Sobic.004G295200, Sobic.004G222150, Sobic.003G115332, Sobic.004G004800, Sobic.001G138600, Sobic.006G235600, Sobic.005G188200, Sobic.009G232500, Sobic.001G203900, Sobic.002G348100,
Sobic.009G232700, Sobic.003G173950, Sobic.001G031400, Sobic.004G086400, Sobic.004G347300, Sobic.006G133500, Sobic.004G241000, Sobic.003G277900, Sobic.005G033300, Sobic.006G165100, Sobic.005G025900, Sobic.001G447000, Sobic.004G102000, Sobic.006G072201, Sobic.003G106400, Sobic.009G248700, Sobic.003G168100, Sobic.001G096100, Sobic.001G322400, Sobic.001G410700, Sobic.001G526600, Sobic.004G320100, Sobic.007G033800, Sobic.004G052200, Sobic.001G322100,
Sobic.004G034700, Sobic.006G196900, Sobic.002G351801, Sobic.001G045000, Sobic.010G101300, Sobic.007G185400, Sobic.008G051900, Sobic.004G093100, Sobic.006G182800, Sobic.009G172500, Sobic.001G242300, Sobic.007G154800, Sobic.002G200700, Sobic.002G349400, Sobic.003G022800, Sobic.008G009600, Sobic.003G027800, Sobic.009G241900, Sobic.008G149500, Sobic.006G131200, Sobic.008G016000, Sobic.006G089400, Sobic.010G166400, Sobic.001G115600, Sobic.007G005100,
Sobic.010G040000, Sobic.001G072900, Sobic.006G196500, Sobic.009G220800, Sobic.003G365700, Sobic.001G151800, Sobic.001G062600, Sobic.006G150200, Sobic.001G008700, Sobic.006G223200, Sobic.002G430200, Sobic.001G099200, Sobic.006G192600, Sobic.006G273000, Sobic.004G047200, Sobic.001G401400, Sobic.001G118200, Sobic.006G072501, Sobic.010G015000, Sobic.001G196800, Sobic.006G226300, Sobic.008G164600, Sobic.009G188750, Sobic.001G358600, Sobic.005G090200,
Sobic.007G100500, Sobic.002G326900, Sobic.006G057200, Sobic.001G488000, Sobic.003G260800, Sobic.009G024500, Sobic.010G227100, Sobic.004G040000, Sobic.003G358100, Sobic.003G445800, Sobic.004G291700, Sobic.009G186600, Sobic.007G095500, Sobic.001G405150, Sobic.006G103300, Sobic.001G371650, Sobic.010G229100, Sobic.001G309200, Sobic.002G323300, Sobic.010G099200, Sobic.007G219300, Sobic.001G033100, Sobic.001G340500, Sobic.001G341900, Sobic.004G011300,
Sobic.007G142000, Sobic.002G007500, Sobic.003G369200, Sobic.005G020100, Sobic.004G023100, Sobic.001G513200, Sobic.003G114600, Sobic.008G057900, Sobic.009G016400, Sobic.001G010900, Sobic.008G127300, Sobic.007G105500, Sobic.001G186100, Sobic.010G220900, Sobic.004G146800, Sobic.002G008701, Sobic.006G008400, Sobic.006G115100, Sobic.001G169800, Sobic.010G125500, Sobic.004G259600, Sobic.002G425500, Sobic.009G228300, Sobic.003G152600, Sobic.003G054100,
Sobic.003G174800, Sobic.003G166500, Sobic.001G115700, Sobic.005G028100, Sobic.003G218700, Sobic.003G198900, Sobic.004G041900, Sobic.004G295000, Sobic.009G042000, Sobic.002G143200, Sobic.005G028600, Sobic.010G066400, Sobic.001G360300, Sobic.004G037800, Sobic.002G408600, Sobic.007G124400, Sobic.003G106200, Sobic.009G213200, Sobic.001G195300, Sobic.006G075100, Sobic.009G056800, Sobic.001G097500, Sobic.K008500, Sobic.005G136450, Sobic.004G346200,
Sobic.007G213100, Sobic.001G393200, Sobic.007G185801, Sobic.002G312300, Sobic.006G109400, Sobic.003G196800, Sobic.001G107300, Sobic.007G010800, Sobic.002G140900, Sobic.004G214200, Sobic.001G363200, Sobic.001G421300, Sobic.008G045100, Sobic.007G016600, Sobic.006G260101, Sobic.010G246000, Sobic.008G018800, Sobic.003G032900, Sobic.010G177400, Sobic.006G247400, Sobic.001G528400, Sobic.002G338500, Sobic.003G202300, Sobic.002G206400, Sobic.007G162100,
Sobic.006G182500, Sobic.001G398450, Sobic.010G101400, Sobic.004G101100, Sobic.001G314400, Sobic.006G131500, Sobic.010G129600, Sobic.003G145900, Sobic.001G163600, Sobic.009G098400, Sobic.005G013050, Sobic.003G223200, Sobic.004G159500, Sobic.003G060400, Sobic.008G089500, Sobic.003G343400, Sobic.003G412800, Sobic.001G024300, Sobic.010G161900, Sobic.008G100000, Sobic.003G087300, Sobic.009G207300, Sobic.009G168100, Sobic.008G040100, Sobic.009G070500,
Sobic.001G091801, Sobic.004G328900, Sobic.006G086500, Sobic.010G020800, Sobic.009G135400, Sobic.001G057700, Sobic.001G038700, Sobic.003G121700, Sobic.009G229800, Sobic.002G399200, Sobic.010G063300, Sobic.004G088551, Sobic.001G195500, Sobic.002G230600, Sobic.001G212900, Sobic.001G010500, Sobic.006G080400, Sobic.001G150800, Sobic.007G160600, Sobic.009G104700, Sobic.001G031900, Sobic.001G396200, Sobic.003G137100, Sobic.009G154700, Sobic.003G305900,
Sobic.006G041100, Sobic.003G028600, Sobic.006G098300, Sobic.001G098900, Sobic.009G024300, Sobic.009G054900, Sobic.008G135701, Sobic.001G422300, Sobic.002G126300, Sobic.002G263500, Sobic.003G302300, Sobic.006G057000, Sobic.010G009250, Sobic.003G430950, Sobic.003G305200, Sobic.009G028600, Sobic.005G009300, Sobic.007G184400, Sobic.004G173200, Sobic.006G249800, Sobic.001G139900, Sobic.002G256700, Sobic.007G217700, Sobic.009G064300, Sobic.007G143700,
Sobic.001G518100, Sobic.010G244400, Sobic.010G021300, Sobic.004G181500, Sobic.006G148900, Sobic.006G276200, Sobic.004G079600, Sobic.002G152200, Sobic.003G100900, Sobic.001G040300, Sobic.006G031900, Sobic.002G186400, Sobic.003G121200, Sobic.004G315700, Sobic.001G124600, Sobic.008G035700, Sobic.004G351500, Sobic.010G121100, Sobic.001G489600, Sobic.001G012100, Sobic.003G264800, Sobic.001G053800, Sobic.001G515500, Sobic.004G165900, Sobic.001G029200,
Sobic.001G394600, Sobic.001G475600, Sobic.004G263300, Sobic.001G512400, Sobic.004G018200, Sobic.004G212250, Sobic.006G125500, Sobic.007G182801, Sobic.003G249600, Sobic.006G154900, Sobic.004G286351, Sobic.001G541601, Sobic.001G451200, Sobic.007G190466, Sobic.003G433500, Sobic.007G225600, Sobic.003G257501, Sobic.001G450400, Sobic.001G508200, Sobic.006G064900, Sobic.003G055300, Sobic.004G177100, Sobic.001G532600, Sobic.001G054300, Sobic.009G242700,
Sobic.002G266800, Sobic.006G090450, Sobic.004G246800, Sobic.008G116600, Sobic.004G069400, Sobic.003G005332, Sobic.006G162300, Sobic.003G388251, Sobic.006G281066, Sobic.002G375100, Sobic.001G316900, Sobic.001G262700, Sobic.002G010900, Sobic.001G492200, Sobic.008G162000, Sobic.004G049000, Sobic.010G106601, Sobic.002G376700, Sobic.002G313600, Sobic.001G468600, Sobic.004G083600, Sobic.004G324950, Sobic.006G124900, Sobic.003G241800, Sobic.007G179800,
Sobic.008G058600, Sobic.001G522800, Sobic.005G088800, Sobic.004G044250, Sobic.001G054800, Sobic.009G200900, Sobic.009G076550, Sobic.004G018000, Sobic.006G052800, Sobic.009G046100, Sobic.001G500400, Sobic.001G095632, Sobic.010G070500, Sobic.004G210500, Sobic.006G202700, Sobic.002G378900, Sobic.001G007400, Sobic.001G522900, Sobic.008G162300, Sobic.006G176100, Sobic.001G280400, Sobic.007G139300, Sobic.002G399100, Sobic.006G254700, Sobic.001G421100,
Sobic.001G502100, Sobic.004G085200, Sobic.010G013000, Sobic.006G013100, Sobic.007G184600, Sobic.006G085900, Sobic.009G172600, Sobic.009G187500, Sobic.008G116100, Sobic.001G059150, Sobic.002G038400, Sobic.007G152300, Sobic.008G112100, Sobic.001G071500, Sobic.002G252800, Sobic.003G335300, Sobic.003G405500, Sobic.010G065300, Sobic.006G240600, Sobic.004G128900, Sobic.009G157600, Sobic.006G273100, Sobic.003G129800, Sobic.001G387800, Sobic.003G402800,
Sobic.001G098000, Sobic.010G269800, Sobic.001G085000, Sobic.006G143300, Sobic.003G046600, Sobic.001G018900, Sobic.010G045000, Sobic.006G168800, Sobic.001G309300, Sobic.004G309900, Sobic.003G217566, Sobic.006G203300, Sobic.008G147400, Sobic.010G202800, Sobic.006G222200, Sobic.003G301400, Sobic.002G222900, Sobic.001G097000, Sobic.008G039600, Sobic.004G352200, Sobic.004G228300, Sobic.001G504100, Sobic.001G261440, Sobic.001G466600, Sobic.004G310700,
Sobic.001G544200, Sobic.003G394500, Sobic.003G108401, Sobic.001G307000, Sobic.010G184900, Sobic.003G324400, Sobic.004G175700, Sobic.004G294200, Sobic.007G056700, Sobic.009G050200, Sobic.004G011433, Sobic.003G150900, Sobic.007G026000, Sobic.007G022000, Sobic.002G401200, Sobic.003G274400, Sobic.006G113950, Sobic.003G098200, Sobic.010G181150, Sobic.006G143100, Sobic.004G079000, Sobic.006G074600, Sobic.003G138100, Sobic.003G382300, Sobic.009G012800,
Sobic.002G138400, Sobic.005G110800, Sobic.001G121850, Sobic.006G242401, Sobic.006G276100, Sobic.010G231800, Sobic.005G194000, Sobic.007G177150, Sobic.009G236600, Sobic.005G029866, Sobic.001G063100, Sobic.003G338200, Sobic.006G244600, Sobic.004G262200, Sobic.001G355200, Sobic.002G389500, Sobic.001G411900, Sobic.002G284400, Sobic.003G033100, Sobic.003G050900, Sobic.002G140500, Sobic.006G086800, Sobic.008G161800, Sobic.005G063200, Sobic.003G129900,
Sobic.004G011000, Sobic.002G295900, Sobic.006G112850, Sobic.001G382200, Sobic.009G026101, Sobic.010G193900, Sobic.002G045850, Sobic.003G014100, Sobic.003G197800, Sobic.010G115200, Sobic.010G187600, Sobic.005G086200, Sobic.002G375300, Sobic.008G019700, Sobic.010G238700, Sobic.001G297900, Sobic.006G172300, Sobic.010G201900, Sobic.010G000800, Sobic.001G031300, Sobic.002G294600, Sobic.008G162900, Sobic.003G030600, Sobic.001G134400, Sobic.001G072800,
Sobic.006G049100, Sobic.010G136250, Sobic.008G061900, Sobic.004G156200, Sobic.003G312500, Sobic.008G103300, Sobic.003G287000, Sobic.001G389500, Sobic.001G109300, Sobic.001G173800, Sobic.001G122000, Sobic.001G426000, Sobic.006G243000, Sobic.006G041866, Sobic.K009600, Sobic.004G354000, Sobic.005G016700, Sobic.002G215932, Sobic.010G235300, Sobic.004G186900, Sobic.007G203000, Sobic.008G026400, Sobic.009G233600, Sobic.001G453800, Sobic.008G088200,
Sobic.001G052400, Sobic.001G134900, Sobic.010G254801, Sobic.002G372700, Sobic.002G254300, Sobic.009G045100, Sobic.001G365000, Sobic.007G022600, Sobic.010G018500, Sobic.010G066500, Sobic.008G052900, Sobic.010G188000, Sobic.003G353800, Sobic.001G249300, Sobic.010G059700, Sobic.001G069600, Sobic.010G017900, Sobic.007G101150, Sobic.007G026900, Sobic.010G034200, Sobic.004G231900, Sobic.003G233200, Sobic.003G362900, Sobic.009G034000, Sobic.002G393200,
Sobic.005G181300, Sobic.008G171700, Sobic.009G167800, Sobic.004G272400, Sobic.003G292400, Sobic.006G128300, Sobic.003G265800, Sobic.001G402701, Sobic.001G209200, Sobic.009G011600, Sobic.001G198600, Sobic.010G079500, Sobic.009G151700, Sobic.004G343500, Sobic.001G193100, Sobic.001G155500, Sobic.003G292300, Sobic.005G131500, Sobic.001G471000, Sobic.001G429600, Sobic.006G177300, Sobic.010G194200, Sobic.004G347500, Sobic.003G077400, Sobic.003G145250,
Sobic.004G263000, Sobic.001G088900, Sobic.001G345400, Sobic.001G438100, Sobic.010G053600, Sobic.006G084400, Sobic.008G040000, Sobic.006G012300, Sobic.003G257600, Sobic.001G033000, Sobic.009G187400, Sobic.003G067300, Sobic.002G064650, Sobic.006G083201, Sobic.004G151600, Sobic.008G024100, Sobic.003G430700, Sobic.003G031200, Sobic.001G322300, Sobic.001G129400, Sobic.002G204500, Sobic.006G042900, Sobic.008G103900, Sobic.004G256600, Sobic.007G037900,
Sobic.002G334300, Sobic.006G128400, Sobic.001G409700, Sobic.001G288601, Sobic.002G270100, Sobic.001G070700, Sobic.003G063300, Sobic.003G441301, Sobic.006G120500, Sobic.010G034100, Sobic.002G395600, Sobic.001G396100, Sobic.002G183300, Sobic.003G045700, Sobic.001G463100, Sobic.002G239300, Sobic.010G225500, Sobic.010G065700, Sobic.008G024800, Sobic.003G100100, Sobic.003G030500, Sobic.010G076900, Sobic.001G463301, Sobic.003G326600, Sobic.007G190100,
Sobic.003G372600, Sobic.008G098300, Sobic.001G059200, Sobic.007G169000, Sobic.010G269300, Sobic.007G122700, Sobic.001G277500, Sobic.003G140550, Sobic.010G033400, Sobic.005G136600, Sobic.004G168300, Sobic.010G222900, Sobic.004G073600, Sobic.009G122600, Sobic.005G014700, Sobic.009G259300, Sobic.001G304400, Sobic.006G084201, Sobic.007G011300, Sobic.008G062900, Sobic.001G263000, Sobic.002G156800, Sobic.009G093000, Sobic.006G121400, Sobic.008G008601,
Sobic.003G128700, Sobic.007G026700, Sobic.001G456500, Sobic.003G294300, Sobic.003G377400, Sobic.007G013900, Sobic.002G395500, Sobic.002G292600, Sobic.007G115801, Sobic.008G171800, Sobic.003G193700, Sobic.001G334300, Sobic.001G099000, Sobic.001G402050, Sobic.001G204100, Sobic.001G081400, Sobic.004G344500, Sobic.006G221101, Sobic.003G104350, Sobic.004G212400, Sobic.001G041200, Sobic.004G061300, Sobic.002G145200, Sobic.006G145650, Sobic.003G262200,
Sobic.006G159350, Sobic.003G338900, Sobic.004G181600, Sobic.003G333800, Sobic.008G049100, Sobic.009G124400, Sobic.001G199300, Sobic.009G259500, Sobic.003G194500, Sobic.009G130400, Sobic.009G216000, Sobic.009G217900, Sobic.001G205600, Sobic.009G164200, Sobic.004G103000, Sobic.009G229500, Sobic.003G108300, Sobic.009G184400, Sobic.001G490200, Sobic.002G095800, Sobic.003G429200, Sobic.006G156000, Sobic.006G154400, Sobic.004G162600, Sobic.010G199900,
Sobic.003G124200, Sobic.004G058100, Sobic.001G361000, Sobic.006G257300, Sobic.006G133900, Sobic.001G449000, Sobic.001G059400, Sobic.001G467400, Sobic.010G020700, Sobic.008G036350, Sobic.002G047600, Sobic.010G072800, Sobic.001G483300, Sobic.003G421800, Sobic.007G140700, Sobic.003G428500, Sobic.004G346100, Sobic.002G310200, Sobic.007G077900, Sobic.006G017100, Sobic.008G026700, Sobic.001G034100, Sobic.003G198200, Sobic.004G228200, Sobic.003G295050,
Sobic.001G411100, Sobic.002G345100, Sobic.001G291500, Sobic.009G243100, Sobic.003G235601, Sobic.001G020700, Sobic.004G127900, Sobic.001G023000, Sobic.003G002700, Sobic.003G201800, Sobic.004G040100, Sobic.006G210266, Sobic.007G024500, Sobic.009G015000, Sobic.009G186400, Sobic.002G420500, Sobic.008G147500, Sobic.009G153300, Sobic.009G049400, Sobic.004G339500, Sobic.005G014600, Sobic.009G217300, Sobic.001G178600, Sobic.004G277400, Sobic.001G164700,
Sobic.009G207600, Sobic.006G064000, Sobic.010G095300, Sobic.002G272500, Sobic.003G341400, Sobic.001G374500, Sobic.008G100700, Sobic.004G091200, Sobic.002G378401, Sobic.005G168300, Sobic.006G092100, Sobic.009G257600, Sobic.004G342600, Sobic.003G196600, Sobic.001G267500, Sobic.001G486700, Sobic.003G070200, Sobic.001G359000, Sobic.003G015400, Sobic.010G178700, Sobic.001G237200, Sobic.002G114400, Sobic.008G129800, Sobic.007G053300, Sobic.004G048900,
Sobic.004G313800, Sobic.008G141100, Sobic.002G342800, Sobic.001G497900, Sobic.010G258200, Sobic.004G033300, Sobic.001G124100, Sobic.004G232800, Sobic.004G261600, Sobic.003G293600, Sobic.001G142100, Sobic.003G303600, Sobic.004G101000, Sobic.001G319800, Sobic.006G255700, Sobic.004G166900, Sobic.006G177600, Sobic.006G093100, Sobic.001G123400, Sobic.001G092500, Sobic.001G497800, Sobic.009G256000, Sobic.005G116900, Sobic.004G065000, Sobic.003G371900,
Sobic.007G207200, Sobic.001G079401, Sobic.003G282000, Sobic.003G134500, Sobic.007G007900, Sobic.005G210850, Sobic.009G037700, Sobic.006G263800, Sobic.003G303200, Sobic.002G122000, Sobic.002G010300, Sobic.003G315000, Sobic.001G151700, Sobic.006G172200, Sobic.003G429800, Sobic.009G213900, Sobic.001G392200, Sobic.001G399800, Sobic.003G215700, Sobic.009G179600, Sobic.003G436000, Sobic.005G056000, Sobic.001G065100, Sobic.003G286900, Sobic.006G260800,
Sobic.009G174300, Sobic.001G257300, Sobic.003G375800, Sobic.003G387700, Sobic.006G002800, Sobic.003G085000, Sobic.008G185900, Sobic.010G039000, Sobic.006G256700, Sobic.006G172400, Sobic.001G311700, Sobic.001G290700, Sobic.006G221600, Sobic.004G194900, Sobic.001G073400, Sobic.003G349100, Sobic.003G294200, Sobic.001G412200, Sobic.001G251200, Sobic.005G026400, Sobic.001G013100, Sobic.002G034900, Sobic.003G033500, Sobic.009G045900, Sobic.001G144600,
Sobic.002G140200, Sobic.004G327400, Sobic.003G259700, Sobic.006G184800, Sobic.003G123100, Sobic.009G234000, Sobic.009G069200, Sobic.002G351900, Sobic.009G225200, Sobic.007G053400, Sobic.004G253900, Sobic.008G021700, Sobic.010G266500, Sobic.003G329400, Sobic.009G010700, Sobic.006G152500, Sobic.002G424100, Sobic.006G105100, Sobic.009G063900, Sobic.002G353800, Sobic.006G082500, Sobic.003G286000, Sobic.006G077500, Sobic.002G181200, Sobic.009G247601,
Sobic.001G351200, Sobic.006G033500, Sobic.010G085100, Sobic.001G533700, Sobic.008G033500, Sobic.010G114200, Sobic.004G321400, Sobic.001G197700, Sobic.004G096500, Sobic.007G079700, Sobic.001G497700, Sobic.001G100800, Sobic.009G027300, Sobic.004G202800, Sobic.004G305400, Sobic.004G097100, Sobic.003G310100, Sobic.004G261300, Sobic.002G348800, Sobic.006G271800, Sobic.006G062433, Sobic.003G096000, Sobic.007G175500, Sobic.007G209500, Sobic.001G055900,
Sobic.009G040600, Sobic.001G153300, Sobic.006G108900, Sobic.004G113700, Sobic.006G082200, Sobic.006G266850, Sobic.010G043500, Sobic.008G184500, Sobic.006G084100, Sobic.007G115600, Sobic.004G153700, Sobic.001G198900, Sobic.003G185000, Sobic.008G057700, Sobic.003G107600, Sobic.010G100800, Sobic.006G261200, Sobic.001G066300, Sobic.001G236300, Sobic.001G294300, Sobic.006G190600, Sobic.001G345200, Sobic.010G054300, Sobic.003G041200, Sobic.005G198000,
Sobic.009G240900, Sobic.004G015700, Sobic.003G187400, Sobic.006G111450, Sobic.004G028500, Sobic.003G158100, Sobic.010G081800, Sobic.004G033200, Sobic.004G262100, Sobic.010G013700, Sobic.001G129300, Sobic.008G072500, Sobic.006G168500, Sobic.004G107300, Sobic.007G203400, Sobic.007G012400, Sobic.003G405700, Sobic.008G153500, Sobic.007G180800, Sobic.001G216200, Sobic.001G206600, Sobic.005G027400, Sobic.004G223600, Sobic.002G417700, Sobic.002G187300,
Sobic.006G051300, Sobic.006G235350, Sobic.004G111000, Sobic.006G198900, Sobic.006G208400, Sobic.010G065600, Sobic.010G103800, Sobic.005G034300, Sobic.K031800, Sobic.003G262100, Sobic.009G201000, Sobic.010G275500, Sobic.001G404200, Sobic.001G544000, Sobic.009G169200, Sobic.006G095200, Sobic.004G220000, Sobic.004G011700, Sobic.010G077250, Sobic.006G228500, Sobic.010G264300, Sobic.004G271200, Sobic.009G105800, Sobic.002G077500, Sobic.005G123000,
Sobic.009G075600, Sobic.006G165200, Sobic.001G438400, Sobic.010G249800, Sobic.003G077300, Sobic.004G309500, Sobic.001G261432, Sobic.009G209100, Sobic.001G294100, Sobic.002G372400, Sobic.001G282300, Sobic.001G230500, Sobic.002G220400, Sobic.009G208400, Sobic.009G122350, Sobic.003G033900, Sobic.009G240000, Sobic.009G026650, Sobic.004G228000, Sobic.007G177801, Sobic.003G413550, Sobic.003G280900, Sobic.002G085900, Sobic.003G130650, Sobic.003G386900,
Sobic.001G517800, Sobic.006G106000, Sobic.001G534132, Sobic.010G092900, Sobic.004G267700, Sobic.001G250700, Sobic.009G045800, Sobic.006G206900, Sobic.K005300, Sobic.007G133733, Sobic.001G178300, Sobic.002G123000, Sobic.007G004000, Sobic.003G212900, Sobic.006G274400, Sobic.002G120100, Sobic.009G212200, Sobic.001G488300, Sobic.004G263800, Sobic.004G125800, Sobic.001G422900, Sobic.006G142500, Sobic.009G052700, Sobic.004G340400, Sobic.008G037700,
Sobic.002G088200, Sobic.007G150900, Sobic.006G204700, Sobic.001G429900, Sobic.001G018800, Sobic.010G002800, Sobic.001G021100, Sobic.010G178050, Sobic.002G302300, Sobic.010G263800, Sobic.008G184000, Sobic.003G315800, Sobic.001G409100, Sobic.004G296100, Sobic.009G015133, Sobic.004G237800, Sobic.007G197000, Sobic.007G085000, Sobic.008G088100, Sobic.007G171700, Sobic.010G240900, Sobic.006G049600, Sobic.003G022600, Sobic.006G075400, Sobic.006G223500,
Sobic.009G169100, Sobic.002G045600, Sobic.007G223801, Sobic.002G044000, Sobic.006G095000, Sobic.001G465300, Sobic.004G153600, Sobic.003G265000, Sobic.010G207400, Sobic.010G093600, Sobic.009G105200, Sobic.007G134900, Sobic.001G167500, Sobic.004G044100, Sobic.006G014400, Sobic.004G331100, Sobic.001G201700, Sobic.003G028100, Sobic.009G006700, Sobic.005G232100, Sobic.006G069050, Sobic.006G049200, Sobic.009G133500, Sobic.003G319100, Sobic.007G034400,
Sobic.008G103800, Sobic.006G231266, Sobic.006G220000, Sobic.003G264300, Sobic.004G352600, Sobic.008G149900, Sobic.009G148700, Sobic.004G067050, Sobic.010G277900, Sobic.003G320100, Sobic.003G267400, Sobic.002G140800, Sobic.002G022700, Sobic.001G477350, Sobic.002G079700, Sobic.004G063200, Sobic.004G116050, Sobic.005G056500, Sobic.001G388600, Sobic.007G173700, Sobic.008G140800, Sobic.008G054500, Sobic.007G157500, Sobic.003G423700, Sobic.004G286250,
Sobic.009G050900, Sobic.009G171200, Sobic.006G242900, Sobic.010G032300, Sobic.003G159700, Sobic.008G139300, Sobic.002G394000, Sobic.001G100400, Sobic.006G122200, Sobic.007G119500, Sobic.010G216100, Sobic.003G302800, Sobic.004G325600, Sobic.001G415600, Sobic.003G247400, Sobic.001G471600, Sobic.010G269500, Sobic.001G358500, Sobic.001G431400, Sobic.001G150700, Sobic.001G195866, Sobic.005G132000, Sobic.006G141000, Sobic.010G132300, Sobic.010G091500,
Sobic.007G207600, Sobic.007G189800, Sobic.004G155700, Sobic.007G168300, Sobic.003G398700, Sobic.005G072600, Sobic.001G418100, Sobic.003G431400, Sobic.006G181400, Sobic.003G204750, Sobic.010G200200, Sobic.001G333000, Sobic.009G022100, Sobic.001G096300, Sobic.003G336600, Sobic.010G045200, Sobic.003G223300, Sobic.003G215500, Sobic.006G149650, Sobic.010G028100, Sobic.001G035300, Sobic.001G510800, Sobic.004G333800, Sobic.002G335700, Sobic.009G241100,
Sobic.001G455200, Sobic.006G224300, Sobic.003G161600, Sobic.006G212000, Sobic.004G348600, Sobic.004G338300, Sobic.006G106400, Sobic.002G393950, Sobic.002G192900, Sobic.009G140700, Sobic.004G335700, Sobic.001G060300, Sobic.004G343300, Sobic.003G379700, Sobic.006G082900, Sobic.008G056000, Sobic.007G090900, Sobic.003G242400, Sobic.007G184500, Sobic.010G208900, Sobic.004G088300, Sobic.001G153200, Sobic.009G257500, Sobic.010G161525, Sobic.001G252500,
Sobic.006G146400, Sobic.008G019466, Sobic.009G016201, Sobic.007G038000, Sobic.003G213300, Sobic.001G194300, Sobic.010G195701, Sobic.002G342100, Sobic.002G396200, Sobic.008G190400, Sobic.002G389200, Sobic.002G114501, Sobic.001G044300, Sobic.010G209000, Sobic.009G032000, Sobic.005G106101, Sobic.006G140600, Sobic.002G117700, Sobic.010G220600, Sobic.010G198400, Sobic.010G032800, Sobic.004G344700, Sobic.004G010900, Sobic.005G020900, Sobic.001G293400,
Sobic.004G226900, Sobic.007G218000, Sobic.002G043600, Sobic.001G455800, Sobic.010G202900, Sobic.003G055000, Sobic.003G239700, Sobic.004G169401, Sobic.004G232000, Sobic.003G438200, Sobic.003G405400, Sobic.004G158600, Sobic.003G346901, Sobic.006G072000, Sobic.001G157500, Sobic.010G260400, Sobic.006G120200, Sobic.003G179600, Sobic.001G294400, Sobic.007G027700, Sobic.004G296200, Sobic.003G330500, Sobic.001G227800, Sobic.010G070000, Sobic.001G282200,
Sobic.001G370700, Sobic.010G244300, Sobic.002G398400, Sobic.002G216000, Sobic.009G000200, Sobic.004G222500
